Organism: Candidozyma pseudohaemuli. Proteins placed by automatic annotation (unreviewed entries).

Sub-pathway: glutathione from L-cysteine and L-glutamate
Step 1 of 2: glutamate--cysteine ligase (EC 6.3.2.2). Genes: C7M61_001279 (A0A2P7Z065)
  L-cysteine + L-glutamate + ATP = gamma-L-glutamyl-L-cysteine + ADP + phosphate + H(+) [RHEA:13285]
Step 2 of 2: glutathione synthase (EC 6.3.2.3). Genes: C7M61_003227 (A0A2P7YPT0)
  gamma-L-glutamyl-L-cysteine + glycine + ATP = glutathione + ADP + phosphate + H(+) [RHEA:13557]

Pathway: glutathione biosynthesis (sulfur metabolism) in Candidozyma pseudohaemuli.
